MapMan bin: Protein biosynthesis > ribosome biogenesis > small ribosomal subunit (SSU) > SSU proteome > component RPS10
Species: Avicennia marina
Database: MapMan bin assignment (PLAZA 5.0)
Identifier: 17.1.3.1.11
Parent bin: Protein biosynthesis > ribosome biogenesis > small ribosomal subunit (SSU) > SSU proteome

Genes assigned to this bin (2):
- MSTRG.27083
- MSTRG.8709
